Organism: Chlorobaculum parvum NCIB 8327. Proteins placed by automatic annotation (unreviewed entries).

Sub-pathway: CoA from (R)-pantothenate
Step 3 of 5: phosphopantothenoylcysteine decarboxylase (EC 4.1.1.36); phosphopantothenate--cysteine ligase (CTP) (EC 6.3.2.5). Genes: coaBC (Cpar_1827, B3QQL6)
  N-[(R)-4-phosphopantothenoyl]-L-cysteine + H(+) = (R)-4'-phosphopantetheine + CO2 [RHEA:16793]
  (R)-4'-phosphopantothenate + L-cysteine + CTP = N-[(R)-4-phosphopantothenoyl]-L-cysteine + CMP + diphosphate + H(+) [RHEA:19397]
Step 5 of 5: dephospho-CoA kinase (EC 2.7.1.24). Genes: coaE (Cpar_1149, B3QNQ2)
  3'-dephospho-CoA + ATP = ADP + CoA + H(+) [RHEA:18245]

Pathway: coenzyme A biosynthesis (cofactor biosynthesis) in Chlorobaculum parvum NCIB 8327.
